Organism: Nematocida displodere. Proteins placed by automatic annotation (unreviewed entries).

Member: tRNA carboxymethyluridine synthase (EC 2.3.1.311). Genes: NEDG_01851 (A0A177EGJ9)
  uridine(34) in tRNA + acetyl-CoA + S-adenosyl-L-methionine + H2O = 5-(carboxymethyl)uridine(34) in tRNA + 5'-deoxyadenosine + L-methionine + CoA + 2 H(+) [RHEA:61020]
Other members. Genes: NEDG_00867 (A0A177ECQ5), NEDG_01552 (A0A177EDH6), NEDG_01601 (A0A177EH38), NEDG_01974 (A0A177EHM7)

Pathway: 5-methoxycarbonylmethyl-2-thiouridine-tRNA biosynthesis (trna modification) in Nematocida displodere.
